Pathway: Fatty acid biosynthesis - Noviluteimonas caseinilytica
KEGG pathway lcas00061
Organism: Noviluteimonas caseinilytica (Prokaryotes > Bacteria > other Gammaproteobacteria > Noviluteimonas)
Projected from a reference pathway through KEGG orthologs, so not all of it need apply to this organism.
Class: Metabolism > Lipid metabolism

[Fatty acid biosynthesis, elongation (module M00083, complete in this genome)]
(1) Acetyl-[acyl-carrier protein] + Malonyl-[acyl-carrier protein] => Acetoacetyl-[acp]. Acetyl-[acyl-carrier protein] + Malonyl-[acyl-carrier protein] <=> Acetoacetyl-[acp] + CO2 + Acyl-carrier protein (R04355, EC 2.3.1.179, 2.3.1.41). Catalysed by 3-oxoacyl-[acyl-carrier-protein] synthase I: fabF_2 (LYSCAS_11440); 3-oxoacyl-[acyl-carrier-protein] synthase II: fabF_1 (LYSCAS_02310).
(2) Acetoacetyl-[acp] <=> (3R)-3-Hydroxybutanoyl-[acyl-carrier protein]. (3R)-3-Hydroxybutanoyl-[acyl-carrier protein] + NADP+ <=> Acetoacetyl-[acp] + NADPH + H+ (R04533, EC 1.1.1.100). Catalysed by 3-oxoacyl-[acyl-carrier protein] reductase: fabG_1 (LYSCAS_02330), fabG_3 (LYSCAS_11490), LYSCAS_29940.
(3) (3R)-3-Hydroxybutanoyl-[acyl-carrier protein] <=> But-2-enoyl-[acyl-carrier protein]. (3R)-3-Hydroxybutanoyl-[acyl-carrier protein] <=> But-2-enoyl-[acyl-carrier protein] + H2O (R04428, EC 4.2.1.59). Catalysed by 3-hydroxyacyl-[acyl-carrier-protein] dehydratase: fabZ (LYSCAS_21260).
(4) But-2-enoyl-[acyl-carrier protein] <=> Butyryl-[acp]. Butyryl-[acp] + NAD+ <=> But-2-enoyl-[acyl-carrier protein] + NADH + H+ (R04429, EC 1.3.1.9). Catalysed by enoyl-[acyl-carrier protein] reductase I: LYSCAS_02640. Alternatively: Butyryl-[acp] + NADP+ <=> But-2-enoyl-[acyl-carrier protein] + NADPH + H+ (R04430, EC 1.3.1.10). Catalysed by enoyl-[acyl-carrier protein] reductase I: LYSCAS_02640.
(5) Butyryl-[acp] + Malonyl-[acyl-carrier protein] => 3-Oxohexanoyl-[acp]. Butyryl-[acp] + Malonyl-[acyl-carrier protein] <=> 3-Oxohexanoyl-[acp] + CO2 + Acyl-carrier protein (R04952, EC 2.3.1.179, 2.3.1.41). Catalysed by 3-oxoacyl-[acyl-carrier-protein] synthase I: fabF_2; 3-oxoacyl-[acyl-carrier-protein] synthase II: fabF_1.
(6) 3-Oxohexanoyl-[acp] <=> (3R)-3-Hydroxyhexanoyl-[acyl-carrier protein]. (3R)-3-Hydroxyhexanoyl-[acyl-carrier protein] + NADP+ <=> 3-Oxohexanoyl-[acp] + NADPH + H+ (R04953, EC 1.1.1.100). Catalysed by 3-oxoacyl-[acyl-carrier protein] reductase: fabG_1, fabG_3, LYSCAS_29940.
(7) (3R)-3-Hydroxyhexanoyl-[acyl-carrier protein] <=> trans-Hex-2-enoyl-[acp]. (3R)-3-Hydroxyhexanoyl-[acyl-carrier protein] <=> trans-Hex-2-enoyl-[acp] + H2O (R04954, EC 4.2.1.59). Catalysed by 3-hydroxyacyl-[acyl-carrier-protein] dehydratase: fabZ.
(8) trans-Hex-2-enoyl-[acp] <=> Hexanoyl-[acp]. Hexanoyl-[acp] + NAD+ <=> trans-Hex-2-enoyl-[acp] + NADH + H+ (R04955, EC 1.3.1.9). Catalysed by enoyl-[acyl-carrier protein] reductase I: LYSCAS_02640. Alternatively: Hexanoyl-[acp] + NADP+ <=> trans-Hex-2-enoyl-[acp] + NADPH + H+ (R04956, EC 1.3.1.10). Catalysed by enoyl-[acyl-carrier protein] reductase I: LYSCAS_02640.
(9) Hexanoyl-[acp] + Malonyl-[acyl-carrier protein] => 3-Oxooctanoyl-[acp]. Hexanoyl-[acp] + Malonyl-[acyl-carrier protein] <=> 3-Oxooctanoyl-[acp] + CO2 + Acyl-carrier protein (R04957, EC 2.3.1.179, 2.3.1.41). Catalysed by 3-oxoacyl-[acyl-carrier-protein] synthase I: fabF_2; 3-oxoacyl-[acyl-carrier-protein] synthase II: fabF_1.
(10) 3-Oxooctanoyl-[acp] <=> (3R)-3-Hydroxyoctanoyl-[acyl-carrier protein]. (3R)-3-Hydroxyoctanoyl-[acyl-carrier protein] + NADP+ <=> 3-Oxooctanoyl-[acp] + NADPH + H+ (R04536, EC 1.1.1.100). Catalysed by 3-oxoacyl-[acyl-carrier protein] reductase: fabG_1, fabG_3, LYSCAS_29940.
(11) (3R)-3-Hydroxyoctanoyl-[acyl-carrier protein] <=> trans-Oct-2-enoyl-[acp]. (3R)-3-Hydroxyoctanoyl-[acyl-carrier protein] <=> trans-Oct-2-enoyl-[acp] + H2O (R04537, EC 4.2.1.59). Catalysed by 3-hydroxyacyl-[acyl-carrier-protein] dehydratase: fabZ.
(12) trans-Oct-2-enoyl-[acp] <=> Octanoyl-[acp]. Octanoyl-[acp] + NAD+ <=> trans-Oct-2-enoyl-[acp] + NADH + H+ (R04958, EC 1.3.1.9). Catalysed by enoyl-[acyl-carrier protein] reductase I: LYSCAS_02640. Alternatively: Octanoyl-[acp] + NADP+ <=> trans-Oct-2-enoyl-[acp] + NADPH + H+ (R04959, EC 1.3.1.10). Catalysed by enoyl-[acyl-carrier protein] reductase I: LYSCAS_02640.
(13) Octanoyl-[acp] + Malonyl-[acyl-carrier protein] => 3-Oxodecanoyl-[acp]. Octanoyl-[acp] + Malonyl-[acyl-carrier protein] <=> 3-Oxodecanoyl-[acp] + CO2 + Acyl-carrier protein (R04960, EC 2.3.1.179, 2.3.1.41). Catalysed by 3-oxoacyl-[acyl-carrier-protein] synthase I: fabF_2; 3-oxoacyl-[acyl-carrier-protein] synthase II: fabF_1.
(14) 3-Oxodecanoyl-[acp] <=> (3R)-3-Hydroxydecanoyl-[acyl-carrier protein]. (3R)-3-Hydroxydecanoyl-[acyl-carrier protein] + NADP+ <=> 3-Oxodecanoyl-[acp] + NADPH (R04534, EC 1.1.1.100). Catalysed by 3-oxoacyl-[acyl-carrier protein] reductase: fabG_1, fabG_3, LYSCAS_29940.
(15) (3R)-3-Hydroxydecanoyl-[acyl-carrier protein] <=> trans-Dec-2-enoyl-[acp]. (3R)-3-Hydroxydecanoyl-[acyl-carrier protein] <=> trans-Dec-2-enoyl-[acp] + H2O (R04535, EC 4.2.1.59). Catalysed by 3-hydroxyacyl-[acyl-carrier-protein] dehydratase: fabZ.
(16) trans-Dec-2-enoyl-[acp] <=> Decanoyl-[acp]. Decanoyl-[acp] + NAD+ <=> trans-Dec-2-enoyl-[acp] + NADH + H+ (R04961, EC 1.3.1.9). Catalysed by enoyl-[acyl-carrier protein] reductase I: LYSCAS_02640. Alternatively: Decanoyl-[acp] + NADP+ <=> trans-Dec-2-enoyl-[acp] + NADPH + H+ (R04962, EC 1.3.1.10). Catalysed by enoyl-[acyl-carrier protein] reductase I: LYSCAS_02640.
(17) Decanoyl-[acp] + Malonyl-[acyl-carrier protein] => 3-Oxododecanoyl-[acp]. Decanoyl-[acp] + Malonyl-[acyl-carrier protein] <=> 3-Oxododecanoyl-[acp] + CO2 + Acyl-carrier protein (R04963, EC 2.3.1.179, 2.3.1.41). Catalysed by 3-oxoacyl-[acyl-carrier-protein] synthase I: fabF_2; 3-oxoacyl-[acyl-carrier-protein] synthase II: fabF_1.
(18) 3-Oxododecanoyl-[acp] <=> (3R)-3-Hydroxydodecanoyl-[acyl-carrier protein]. (3R)-3-Hydroxydodecanoyl-[acyl-carrier protein] + NADP+ <=> 3-Oxododecanoyl-[acp] + NADPH + H+ (R04964, EC 1.1.1.100). Catalysed by 3-oxoacyl-[acyl-carrier protein] reductase: fabG_1, fabG_3, LYSCAS_29940.
(19) (3R)-3-Hydroxydodecanoyl-[acyl-carrier protein] <=> trans-Dodec-2-enoyl-[acp]. (3R)-3-Hydroxydodecanoyl-[acyl-carrier protein] <=> trans-Dodec-2-enoyl-[acp] + H2O (R04965, EC 4.2.1.59). Catalysed by 3-hydroxyacyl-[acyl-carrier-protein] dehydratase: fabZ.
(20) trans-Dodec-2-enoyl-[acp] <=> Dodecanoyl-[acyl-carrier protein]. Dodecanoyl-[acyl-carrier protein] + NAD+ <=> trans-Dodec-2-enoyl-[acp] + NADH + H+ (R04724, EC 1.3.1.9). Catalysed by enoyl-[acyl-carrier protein] reductase I: LYSCAS_02640. Alternatively: Dodecanoyl-[acyl-carrier protein] + NADP+ <=> trans-Dodec-2-enoyl-[acp] + NADPH + H+ (R04725, EC 1.3.1.10). Catalysed by enoyl-[acyl-carrier protein] reductase I: LYSCAS_02640.
(21) Dodecanoyl-[acyl-carrier protein] + Malonyl-[acyl-carrier protein] => 3-Oxotetradecanoyl-[acp]. Dodecanoyl-[acyl-carrier protein] + Malonyl-[acyl-carrier protein] <=> 3-Oxotetradecanoyl-[acp] + CO2 + Acyl-carrier protein (R04726, EC 2.3.1.179, 2.3.1.41). Catalysed by 3-oxoacyl-[acyl-carrier-protein] synthase I: fabF_2; 3-oxoacyl-[acyl-carrier-protein] synthase II: fabF_1.
(22) 3-Oxotetradecanoyl-[acp] <=> (3R)-3-Hydroxytetradecanoyl-[acyl-carrier protein]. (3R)-3-Hydroxytetradecanoyl-[acyl-carrier protein] + NADP+ <=> 3-Oxotetradecanoyl-[acp] + NADPH + H+ (R04566, EC 1.1.1.100). Catalysed by 3-oxoacyl-[acyl-carrier protein] reductase: fabG_1, fabG_3, LYSCAS_29940.
(23) (3R)-3-Hydroxytetradecanoyl-[acyl-carrier protein] <=> trans-Tetradec-2-enoyl-[acp]. (3R)-3-Hydroxytetradecanoyl-[acyl-carrier protein] <=> trans-Tetradec-2-enoyl-[acp] + H2O (R04568, EC 4.2.1.59). Catalysed by 3-hydroxyacyl-[acyl-carrier-protein] dehydratase: fabZ.
(24) trans-Tetradec-2-enoyl-[acp] <=> Tetradecanoyl-[acp]. Tetradecanoyl-[acp] + NAD+ <=> trans-Tetradec-2-enoyl-[acp] + NADH + H+ (R04966, EC 1.3.1.9). Catalysed by enoyl-[acyl-carrier protein] reductase I: LYSCAS_02640. Alternatively: Tetradecanoyl-[acp] + NADP+ <=> trans-Tetradec-2-enoyl-[acp] + NADPH + H+ (R04967, EC 1.3.1.10). Catalysed by enoyl-[acyl-carrier protein] reductase I: LYSCAS_02640.
(25) Tetradecanoyl-[acp] + Malonyl-[acyl-carrier protein] => 3-Oxohexadecanoyl-[acp]. Tetradecanoyl-[acp] + Malonyl-[acyl-carrier protein] <=> 3-Oxohexadecanoyl-[acp] + CO2 + Acyl-carrier protein (R04968, EC 2.3.1.179, 2.3.1.41). Catalysed by 3-oxoacyl-[acyl-carrier-protein] synthase I: fabF_2; 3-oxoacyl-[acyl-carrier-protein] synthase II: fabF_1.
(26) 3-Oxohexadecanoyl-[acp] <=> (3R)-3-Hydroxypalmitoyl-[acyl-carrier protein]. (3R)-3-Hydroxypalmitoyl-[acyl-carrier protein] + NADP+ <=> 3-Oxohexadecanoyl-[acp] + NADPH + H+ (R04543, EC 1.1.1.100). Catalysed by 3-oxoacyl-[acyl-carrier protein] reductase: fabG_1, fabG_3, LYSCAS_29940.
(27) (3R)-3-Hydroxypalmitoyl-[acyl-carrier protein] <=> trans-Hexadec-2-enoyl-[acp]. (3R)-3-Hydroxypalmitoyl-[acyl-carrier protein] <=> trans-Hexadec-2-enoyl-[acp] + H2O (R04544, EC 4.2.1.59). Catalysed by 3-hydroxyacyl-[acyl-carrier-protein] dehydratase: fabZ.
(28) trans-Hexadec-2-enoyl-[acp] <=> Hexadecanoyl-[acp]. Hexadecanoyl-[acp] + NAD+ <=> trans-Hexadec-2-enoyl-[acp] + NADH + H+ (R04969, EC 1.3.1.9). Catalysed by enoyl-[acyl-carrier protein] reductase I: LYSCAS_02640. Alternatively: Hexadecanoyl-[acp] + NADP+ <=> trans-Hexadec-2-enoyl-[acp] + NADPH + H+ (R04970, EC 1.3.1.10). Catalysed by enoyl-[acyl-carrier protein] reductase I: LYSCAS_02640.

[Fatty acid biosynthesis, initiation (module M00082, complete in this genome)]
(1) Acetyl-CoA <=> Malonyl-CoA. ATP + Acetyl-CoA + HCO3- <=> ADP + Orthophosphate + Malonyl-CoA (R00742, EC 6.4.1.2). Catalysed by acetyl-CoA carboxylase, biotin carboxylase subunit: accC_2 (LYSCAS_16480); acetyl-CoA carboxylase carboxyl transferase subunit alpha: accA (LYSCAS_21170); acetyl-CoA carboxylase carboxyl transferase subunit beta: accD_2 (LYSCAS_24250); acetyl-CoA carboxylase biotin carboxyl carrier protein: bccP (LYSCAS_16490).
(2) Malonyl-CoA => Malonyl-[acyl-carrier protein]. Malonyl-CoA + Acyl-carrier protein <=> CoA + Malonyl-[acyl-carrier protein] (R01626, EC 2.3.1.39). Catalysed by [acyl-carrier-protein] S-malonyltransferase: fabD (LYSCAS_02340).
(3) From the substrate of step 1: Acetyl-CoA => Acetyl-[acyl-carrier protein]. Reaction R01624. No gene is listed for this step.
(4) Acetyl-[acyl-carrier protein] + Malonyl-[acyl-carrier protein] => Acetoacetyl-[acp]. Reaction R04355 (fabF_2, fabF_1), as in step 1 of module M00083.
- Alternative to steps 3-4: Acetyl-CoA + Malonyl-[acyl-carrier protein] => Acetoacetyl-[acp]. Acetyl-CoA + Malonyl-[acyl-carrier protein] <=> Acetoacetyl-[acp] + CoA + CO2 (R10707, EC 2.3.1.180). Catalysed by 3-oxoacyl-[acyl-carrier-protein] synthase III: fabH_1 (LYSCAS_01910), fabH_2 (LYSCAS_02350).

[Further reactions]
- Hexadecanoic acid => Palmitoyl-CoA. ATP + Hexadecanoic acid + CoA <=> AMP + Palmitoyl-CoA + Diphosphate (R01280, EC 6.2.1.3). Catalysed by long-chain-fatty-acid---CoA ligase: rpfB (LYSCAS_28690).
- Acyl-[acyl-carrier protein] + Malonyl-[acyl-carrier protein] => 3-Oxoacyl-[acyl-carrier protein]. Acyl-[acyl-carrier protein] + Malonyl-[acyl-carrier protein] <=> 3-Oxoacyl-[acyl-carrier protein] + CO2 + Acyl-carrier protein (R02768, EC 2.3.1.179, 2.3.1.41). Catalysed by 3-oxoacyl-[acyl-carrier-protein] synthase I: fabF_2; 3-oxoacyl-[acyl-carrier-protein] synthase II: fabF_1.
- 3-Oxoacyl-[acyl-carrier protein] <=> (3R)-3-Hydroxyacyl-[acyl-carrier protein]. (3R)-3-Hydroxyacyl-[acyl-carrier protein] + NADP+ <=> 3-Oxoacyl-[acyl-carrier protein] + NADPH + H+ (R02767, EC 1.1.1.100). Catalysed by 3-oxoacyl-[acyl-carrier protein] reductase: fabG_1, fabG_3, LYSCAS_29940.
- (3R)-3-Hydroxyacyl-[acyl-carrier protein] <=> trans-2,3-Dehydroacyl-[acyl-carrier protein]. (3R)-3-Hydroxyacyl-[acyl-carrier protein] <=> trans-2,3-Dehydroacyl-[acyl-carrier protein] + H2O (R10208, EC 4.2.1.59). Catalysed by 3-hydroxyacyl-[acyl-carrier-protein] dehydratase: fabZ.
- trans-2,3-Dehydroacyl-[acyl-carrier protein] <=> Acyl-[acyl-carrier protein]. Acyl-[acyl-carrier protein] + NAD+ <=> trans-2,3-Dehydroacyl-[acyl-carrier protein] + NADH + H+ (R01403, EC 1.3.1.9). Catalysed by enoyl-[acyl-carrier protein] reductase I: LYSCAS_02640.
- trans-2,3-Dehydroacyl-[acyl-carrier protein] <=> Acyl-[acyl-carrier protein]. Acyl-[acyl-carrier protein] + NADP+ <=> trans-2,3-Dehydroacyl-[acyl-carrier protein] + NADPH + H+ (R01404, EC 1.3.1.10). Catalysed by enoyl-[acyl-carrier protein] reductase I: LYSCAS_02640.
- Hexadecanoyl-[acp] + Malonyl-[acyl-carrier protein] => 3-Oxostearoyl-[acp]. Hexadecanoyl-[acp] + Malonyl-[acyl-carrier protein] <=> 3-Oxostearoyl-[acp] + Acyl-carrier protein + CO2 (R07762, EC 2.3.1.179, 2.3.1.41). Catalysed by 3-oxoacyl-[acyl-carrier-protein] synthase I: fabF_2; 3-oxoacyl-[acyl-carrier-protein] synthase II: fabF_1.
- 3-Oxostearoyl-[acp] <=> (3R)-3-Hydroxyoctadecanoyl-[acyl-carrier protein]. 3-Oxostearoyl-[acp] + NADPH + H+ <=> (3R)-3-Hydroxyoctadecanoyl-[acyl-carrier protein] + NADP+ (R07763, EC 1.1.1.100). Catalysed by 3-oxoacyl-[acyl-carrier protein] reductase: fabG_1, fabG_3, LYSCAS_29940.
- (3R)-3-Hydroxyoctadecanoyl-[acyl-carrier protein] <=> (2E)-Octadecenoyl-[acp]. (3R)-3-Hydroxyoctadecanoyl-[acyl-carrier protein] <=> (2E)-Octadecenoyl-[acp] + H2O (R07764, EC 2.3.1.-, 4.2.1.-). Catalysed by 3-hydroxyacyl-[acyl-carrier-protein] dehydratase: fabZ.
- (2E)-Octadecenoyl-[acp] <=> Octadecanoyl-[acyl-carrier protein]. (2E)-Octadecenoyl-[acp] + NADH + H+ <=> Octadecanoyl-[acyl-carrier protein] + NAD+ (R07765, EC 1.3.1.9). Catalysed by enoyl-[acyl-carrier protein] reductase I: LYSCAS_02640.
- Long-chain fatty acid => Long-chain acyl-CoA. ATP + Long-chain fatty acid + CoA <=> AMP + Diphosphate + Long-chain acyl-CoA (R00390, EC 6.2.1.3). Catalysed by long-chain-fatty-acid---CoA ligase: rpfB.

[Other genes on the map]
- acpP (LYSCAS_02320): acyl carrier protein [K02078]
- acpC (LYSCAS_11560): acyl carrier protein [K02078]

[Modules complete in this genome]
- beta-Oxidation, acyl-CoA synthesis (M00086)
- Fatty acid biosynthesis, initiation (M00082)
- Fatty acid biosynthesis, elongation (M00083)
